Organism: Oryza sativa ssp. indica
Source: MapMan bin assignment (PLAZA 5.0)

Large component ECR1 (1):
OsR498G0100634700.01

Small component AXR1/AXL (1):
OsR498G0307285100.01

MapMan bin: Protein homeostasis > ubiquitin-proteasome system > ubiquitin-fold protein conjugation > RUB/NEDD8 conjugation (neddylation) > RUB activating E1 heterodimer
Identifier: 19.2.2.3.2
Parent bin: Protein homeostasis > ubiquitin-proteasome system > ubiquitin-fold protein conjugation > RUB/NEDD8 conjugation (neddylation)
Child terms with annotated genes: Protein homeostasis > ubiquitin-proteasome system > ubiquitin-fold protein conjugation > RUB/NEDD8 conjugation (neddylation) > RUB activating E1 heterodimer > large component ECR1 (1); Protein homeostasis > ubiquitin-proteasome system > ubiquitin-fold protein conjugation > RUB/NEDD8 conjugation (neddylation) > RUB activating E1 heterodimer > small component AXR1/AXL (1)
